Pathway: Fluorobenzoate degradation - Acidianus brierleyi
KEGG pathway abri00364
Organism: Acidianus brierleyi (Prokaryotes > Archaea > Thermoproteota > Acidianus)
Genes are placed on KEGG's reference pathway by orthology. The organism may not use every step.
Only part of this genome's gene assignments is listed here.
Class: Metabolism > Xenobiotics biodegradation and metabolism

[Reactions]
  5-Fluoromuconolactone => 2-Maleylacetate. 5-Fluoromuconolactone + H2O <=> 2-Maleylacetate + Hydrofluoric acid (R08120, EC 3.1.1.45). Catalysed by carboxymethylenebutenolidase: DFR85_14465.
  4-Fluoromuconolactone => 2-Maleylacetate. 4-Fluoromuconolactone + H2O <=> 2-Maleylacetate + Hydrofluoric acid (R08121, EC 3.1.1.45). Catalysed by carboxymethylenebutenolidase: DFR85_14465.
